# Aminobenzoate degradation - Mycolicibacterium aubagnense
KEGG pathway maub00627
Organism: Mycolicibacterium aubagnense (Prokaryotes > Bacteria > Actinomycetota > Mycolicibacterium)
Derived from the reference map by orthology, which does not show that the pathway is active here.
Only part of this genome's gene assignments is listed here.
Class: Metabolism > Xenobiotics biodegradation and metabolism

Reactions
Benzoyl phosphate => Benzoate. Benzoyl phosphate + H2O <=> Benzoate + Orthophosphate (R01421, EC 3.6.1.7). Catalysed by acylphosphatase: acyP (MAUB_54380).
4-Hydroxyphenylglyoxylate => 4-Hydroxybenzaldehyde. 4-Hydroxyphenylglyoxylate <=> 4-Hydroxybenzaldehyde + CO2 (R02672, EC 4.1.1.7). Catalysed by benzoylformate decarboxylase: mdlC (MAUB_05080).
Parathion => Paraoxon. Parathion + [Reduced NADPH---hemoprotein reductase] + Oxygen <=> Paraoxon + [Oxidized NADPH---hemoprotein reductase] + Sulfur + H2O (R05259, EC 1.14.14.1). Catalysed by cytochrome P450 / NADPH-cytochrome P450 reductase: MAUB_44070.
alpha-Oxo-benzeneacetic acid => Benzaldehyde. alpha-Oxo-benzeneacetic acid <=> Benzaldehyde + CO2 (R01764, EC 4.1.1.7). Catalysed by benzoylformate decarboxylase: mdlC.
Crotonoyl-CoA => (S)-3-Hydroxybutanoyl-CoA. (S)-3-Hydroxybutanoyl-CoA <=> Crotonoyl-CoA + H2O (R03026, EC 4.2.1.17). Catalysed by enoyl-CoA hydratase: MAUB_03550, MAUB_11390, MAUB_43020, MAUB_48500.
Thiobenzamide => Thiobenzamide S-oxide. Thiobenzamide + Oxygen + NADPH + H+ <=> Thiobenzamide S-oxide + NADP+ + H2O (R07836, EC 1.14.13.-). Catalysed by monooxygenase: ethA (MAUB_30600), MAUB_44060.
Thiobenzamide S-oxide => Thiobenzamide S,S-dioxide. Thiobenzamide S-oxide + NADPH + H+ + Oxygen <=> Thiobenzamide S,S-dioxide + NADP+ + H2O (R07837, EC 1.14.13.-). Catalysed by monooxygenase: ethA, MAUB_44060.
Benzonitrile => Benzoate. Benzonitrile + 2 H2O <=> Benzoate + Ammonia (R05591, EC 3.5.5.1). Catalysed by nitrilase: MAUB_32300.
Benzamide => Benzoate. Benzamide + H2O <=> Benzoate + Ammonia (R05590, EC 3.5.1.4). Catalysed by amidase: MAUB_49890, MAUB_55130.
